MapMan bin: Protein homeostasis > ubiquitin-proteasome system > ubiquitin-fold protein conjugation > ubiquitin conjugation (ubiquitylation) > ubiquitin-ligase E3 activities > HECT-type E3 ligase activities > monomeric E3 ubiquitin ligase (HECT)
Species: Lolium perenne
Database: MapMan bin assignment (PLAZA 5.0)
Identifier: 19.2.2.1.4.1.1
Parent bin: Protein homeostasis > ubiquitin-proteasome system > ubiquitin-fold protein conjugation > ubiquitin conjugation (ubiquitylation) > ubiquitin-ligase E3 activities > HECT-type E3 ligase activities

Genes assigned to this bin (8):
- V3.Lp_chr1_0G14986
- V3.Lp_chr1_0G1770
- V3.Lp_chr1_0G4304
- V3.Lp_chr2_0G1064
- V3.Lp_chr3_0G15388
- V3.Lp_chr5_0G15314
- V3.Lp_chr5_0G5990
- V3.Lp_chr6_0G34
